Organism: Actinoplanes philippinensis. Proteins placed by automatic annotation (unreviewed entries).

Member: thymidylate synthase (EC 2.1.1.45). Genes: thyA (SAMN05421541_11389, A0A1I2JMS0)
  dUMP + (6R)-5,10-methylene-5,6,7,8-tetrahydrofolate = 7,8-dihydrofolate + dTMP [RHEA:12104]

Pathway: dTTP biosynthesis (pyrimidine metabolism) in Actinoplanes philippinensis.
